Pathway: alanine metabolic pathway
Species: Sus scrofa
Database: Rat Genome Database Pathway Ontology annotations
Description: Those metabolic reactions involved in the synthesis, utilization and/or degradation of alanine. Alanine is a non-essential amino acid with roles in glucose and protein metabolism.
Identifier: PW:0000438
Parent terms: is a hydrophobic amino acid metabolic pathway
Evidence codes: ISO sequence orthology

Genes annotated directly: ISO from SMPDB (5):
AARS1 AARS2 AGXT GPT PC
